Organism: Saccharomyces pastorianus. Proteins placed by automatic annotation (unreviewed entries).

Sub-pathway: L-serine from 3-phospho-D-glycerate
Step 1 of 3: phosphoglycerate dehydrogenase (EC 1.1.1.95); 2-oxoglutarate reductase (EC 1.1.1.399). Genes: SER3_1 (GRS66_001419, A0A6C1DQ85), SER33_1 (GRS66_002466, A0A6C1DUC1), SER3_2 (GRS66_007135, A0A6C1E6P7), SER33_2 (GRS66_008403, A0A6C1EB37)
  (2R)-3-phosphoglycerate + NAD(+) = 3-phosphooxypyruvate + NADH + H(+) [RHEA:12641]
  (R)-2-hydroxyglutarate + NAD(+) = 2-oxoglutarate + NADH + H(+) [RHEA:49612]
Step 2 of 3: phosphoserine transaminase (EC 2.6.1.52). Genes: SER1_1 (GRS66_004941, A0A6C1E079), SER1_2 (GRS66_008125, A0A6C1EAC1)
  O-phospho-L-serine + 2-oxoglutarate = 3-phosphooxypyruvate + L-glutamate [RHEA:14329]
  4-(phosphooxy)-L-threonine + 2-oxoglutarate = (R)-3-hydroxy-2-oxo-4-phosphooxybutanoate + L-glutamate [RHEA:16573]

Not placed at a step:
Other members. Genes: SER2_1 (GRS66_002023, A0A6C1DSH3), SER2_2 (GRS66_007830, A0A6C1E8L3)

Pathway: L-serine biosynthesis (amino-acid biosynthesis) in Saccharomyces pastorianus.
